Organism: Allostigmatella aurantiaca DW4/3-1. Proteins placed by automatic annotation (unreviewed entries).

Member: gamma-glutamyltransferase (EC 2.3.2.2); glutathione gamma-glutamate hydrolase (EC 3.4.19.13). Genes: ggt (STAUR_8077, Q099M0)
  an N-terminal (5-L-glutamyl)-[peptide] + an alpha-amino acid = 5-L-glutamyl amino acid + an N-terminal L-alpha-aminoacyl-[peptide] [RHEA:23904]
  an S-substituted glutathione + H2O = an S-substituted L-cysteinylglycine + L-glutamate [RHEA:59468]
  glutathione + H2O = L-cysteinylglycine + L-glutamate [RHEA:28807]

Pathway: glutathione metabolism (sulfur metabolism) in Allostigmatella aurantiaca DW4/3-1.
